Ascorbate and aldarate metabolism - Oryctolagus cuniculus (rabbit)
KEGG pathway ocu00053
Organism: Oryctolagus cuniculus (rabbit) (Eukaryotes > Animals > Mammals > Lagomorpha)
Projected from a reference pathway through KEGG orthologs, so not all of it need apply to this organism.
Class: Metabolism > Carbohydrate metabolism

## Ascorbate biosynthesis, animals, glucose-1P => ascorbate (module M00129, complete in this genome)
1. D-Glucose 1-phosphate => UDP-glucose. UTP + D-Glucose 1-phosphate <=> Diphosphate + UDP-glucose (R00289, EC 2.7.7.9). Catalysed by UTP--glucose-1-phosphate uridylyltransferase: 100342649, UGP2 (100350632).
2. UDP-glucose => UDP-glucuronate. UDP-glucose + H2O + 2 NAD+ <=> UDP-glucuronate + 2 NADH + 2 H+ (R00286, EC 1.1.1.22). Catalysed by UDPglucose 6-dehydrogenase: UGDH (100355018).
3. UDP-glucuronate <=> beta-D-Glucuronoside. UDP-glucuronate + ROH <=> UDP + beta-D-Glucuronoside (R01383, EC 2.4.1.17). Catalysed by glucuronosyltransferase: UGT2B14 (100009057), UGT2C1 (100009448), UGT1A7 (100037707), UGT1-6 (100037718), UGT1A3 (100038310), UGT2B13 (100328586), UGT2B16 (100328587), 100338077, 100338508, 100340772, 100341030, 100342219, 100351592, 100357038, 100357464, 100357720, UGT2A1 (100358969), 100359229, 103352486, 108175393, 108175478, 108178122, 127482563, 127482767, 127490007.
4. beta-D-Glucuronoside => D-Glucuronate. H2O + beta-D-Glucuronoside <=> D-Glucuronate + Alcohol (R01478, EC 3.2.1.31). Catalysed by beta-glucuronidase: GUSB (100347788); klotho: KL (100356074).
5. D-Glucuronate <=> L-Gulonate. L-Gulonate + NADP+ <=> D-Glucuronate + NADPH + H+ (R01481, EC 1.1.1.2). Catalysed by alcohol dehydrogenase (NADP+): 100343223, 100346892.
6. L-Gulonate <=> L-Gulono-1,4-lactone. L-Gulono-1,4-lactone + H2O <=> L-Gulonate (R02933, EC 3.1.1.17). Catalysed by gluconolactonase: RGN (100008619).
7. L-Gulono-1,4-lactone => Ascorbate. L-Gulono-1,4-lactone + Oxygen <=> L-xylo-Hexulonolactone + Hydrogen peroxide (R03184, EC 1.1.3.8). Catalysed by L-gulonolactone oxidase: 100341843. Then: Ascorbate <=> L-xylo-Hexulonolactone (R00647). Non-enzymatic. Alternatively: L-Gulono-1,4-lactone + Oxygen <=> Ascorbate + Hydrogen peroxide (R10053, EC 1.1.3.8). Catalysed by L-gulonolactone oxidase: 100341843.

## Further reactions
UDP-glucuronate => D-Glucuronate. UDP-glucuronate + H2O <=> UDP + D-Glucuronate (R08615, EC 2.4.1.17). Catalysed by glucuronosyltransferase: UGT2B14, UGT2C1, UGT1A7, UGT1-6, UGT1A3, UGT2B13, UGT2B16, 100338077, 100338508, 100340772, 100341030, 100342219, 100351592, 100357038, 100357464, 100357720, UGT2A1, 100359229, 103352486, 108175393, 108175478, 108178122, 127482563, 127482767, 127490007.
D-Glucuronolactone <=> D-Glucarate. D-Glucuronolactone + NAD+ + 2 H2O <=> D-Glucarate + NADH + H+ (R02957, EC 1.2.1.3). Catalysed by aldehyde dehydrogenase (NAD+): ALDH2 (100338523), ALDH3A2 (100338784), ALDH16A1 (100339794), ALDH1B1 (100349628), 127486773; aldehyde dehydrogenase family 9 member A1: ALDH9A1 (100354540); aldehyde dehydrogenase family 7 member A1: ALDH7A1 (100344302).
2,5-Dioxopentanoate <=> 2-Oxoglutarate. 2,5-Dioxopentanoate + NADP+ + H2O <=> 2-Oxoglutarate + NADPH + H+ (R00264, EC 1.2.1.3). Catalysed by aldehyde dehydrogenase (NAD+): ALDH2, ALDH3A2, ALDH16A1, ALDH1B1, 127486773.

## Compounds on the reference map, across all species
Pyruvate; 2-Oxoglutarate; UDP-glucose; Ascorbate; GDP-mannose; myo-Inositol; UDP-glucuronate; D-Glucuronate; D-Arabinose; D-Xylulose 5-phosphate; L-Arabinose; D-Galacturonate; 2,5-Dioxopentanoate; L-Arabinonate; D-Tagaturonate; UDP-D-galacturonate; 3-Dehydro-L-gulonate; D-Arabinono-1,4-lactone; 5-Dehydro-4-deoxy-D-glucarate; 2-Dehydro-3-deoxy-L-arabinonate; L-Gulonate; D-Glucarate; D-Arabinonate; D-Galactarate; L-Gulono-1,4-lactone; Monodehydroascorbate; L-Ribulose 5-phosphate; L-Arabinono-1,4-lactone; L-Galactono-1,4-lactone; 2-Hydroxy-3-oxopropanoate; Threonate; L-Galactose; GDP-L-galactose; D-Glucuronolactone; beta-D-Glucuronoside; 3-Dehydro-L-threonate; L-xylo-Hexulonolactone; L-Xylulose 5-phosphate; 2-Dehydro-3-deoxy-D-xylonate; 2-Dehydro-3-deoxy-D-glucarate; 1-Phospho-alpha-D-galacturonate; (4R,5S)-4,5,6-Trihydroxy-2,3-dioxohexanoate; D-Glucuronate 1-phosphate; L-Xylonate; L-Lyxonate; Dehydroascorbate; Dehydro-D-arabinono-1,4-lactone; 3-Dehydro-L-gulonate 6-phosphate; L-Gulose; L-Gulose 1-phosphate; GDP-L-gulose; beta-L-Galactose 1-phosphate; L-Galactonate; L-Ascorbate 6-phosphate; D-Galactaro-1,5-lactone; D-Galactaro-1,4-lactone; L-Galactono-1,5-lactone

## Modules complete in this genome
Ascorbate biosynthesis, animals, glucose-1P => ascorbate (M00129)

## Related pathways
Citrate cycle (TCA cycle); Pentose and glucuronate interconversions; Fructose and mannose metabolism; Amino sugar and nucleotide sugar metabolism; Glyoxylate and dicarboxylate metabolism

## References
Linster CL and Van Schaftingen E. Vitamin C. Biosynthesis, recycling and degradation in mammals. FEBS J 274:1-22 (2007) doi:10.1111/j.1742-4658.2006.05607.x
Valpuesta V and Botella MA. Biosynthesis of L-ascorbic acid in plants: new pathways for an old antioxidant. Trends Plant Sci 9:573-7 (2004) doi:10.1016/j.tplants.2004.10.002
Davey MW et al. Ascorbate biosynthesis in Arabidopsis cell suspension culture. Plant Physiol 121:535-43 (1999) doi:10.1104/pp.121.2.535
Conklin PL et al. Arabidopsis thaliana VTC4 encodes L-galactose-1-P phosphatase, a plant ascorbic acid biosynthetic enzyme. J Biol Chem 281:15662-70 (2006) doi:10.1074/jbc.M601409200
Linster CL et al. Arabidopsis VTC2 Encodes a GDP-L-Galactose Phosphorylase, the Last Unknown Enzyme in the Smirnoff-Wheeler Pathway to Ascorbic Acid in Plants. J Biol Chem 282:18879-85 (2007) doi:10.1074/jbc.M702094200
Campos E et al. Regulation of expression of the divergent ulaG and ulaABCDEF operons involved in LaAscorbate dissimilation in Escherichia coli. J Bacteriol 186:1720-8 (2004) doi:10.1128/JB.186.6.1720-1728.2004
Zhang Z et al. The ascorbate transporter of Escherichia coli. J Bacteriol 185:2243-50 (2003) doi:10.1128/JB.185.7.2243-2250.2003
